A KEGG organism pathway
Organism: Methylophaga frappieri (Prokaryotes > Bacteria > other Gammaproteobacteria > Methylophaga)
The steps and any description are KEGG's general ones. This genome's genes are matched to them by orthology.
Only part of this genome's gene assignments is listed here.

Reaction sequence 1:
1. Malonyl-[acyl-carrier protein] => Malonyl-[acp] methyl ester. S-Adenosyl-L-methionine + Malonyl-[acyl-carrier protein] <=> S-Adenosyl-L-homocysteine + Malonyl-[acp] methyl ester (R09543, EC 2.1.1.197). Catalysed by malonyl-CoA O-methyltransferase: Q7C_1314.
2. Malonyl-[acp] methyl ester => 3-Ketoglutaryl-[acp] methyl ester. Malonyl-[acp] methyl ester + Malonyl-[acyl-carrier protein] <=> 3-Ketoglutaryl-[acp] methyl ester + CO2 + Acyl-carrier protein (R10115, EC 2.3.1.179, 2.3.1.41). Catalysed by 3-oxoacyl-[acyl-carrier-protein] synthase I: Q7C_699; 3-oxoacyl-[acyl-carrier-protein] synthase II: Q7C_2684.
3. 3-Ketoglutaryl-[acp] methyl ester => 3-Hydroxyglutaryl-[acp] methyl ester. 3-Ketoglutaryl-[acp] methyl ester + NADPH + H+ <=> 3-Hydroxyglutaryl-[acp] methyl ester + NADP+ (R10116, EC 1.1.1.100). Catalysed by 3-oxoacyl-[acyl-carrier protein] reductase: Q7C_2682.
4. 3-Hydroxyglutaryl-[acp] methyl ester => Enoylglutaryl-[acp] methyl ester. 3-Hydroxyglutaryl-[acp] methyl ester <=> Enoylglutaryl-[acp] methyl ester + H2O (R10117, EC 4.2.1.59). Catalysed by 3-hydroxyacyl-[acyl-carrier-protein] dehydratase: Q7C_712.
5. Enoylglutaryl-[acp] methyl ester => Glutaryl-[acp] methyl ester. Enoylglutaryl-[acp] methyl ester + NADPH + H+ <=> Glutaryl-[acp] methyl ester + NADP+ (R10118, EC 1.3.1.10). Catalysed by enoyl-[acyl-carrier protein] reductase I: Q7C_2516.
6. Glutaryl-[acp] methyl ester => 3-Ketopimeloyl-[acp] methyl ester. Glutaryl-[acp] methyl ester + Malonyl-[acyl-carrier protein] <=> 3-Ketopimeloyl-[acp] methyl ester + CO2 + Acyl-carrier protein (R10119, EC 2.3.1.179, 2.3.1.41). Catalysed by 3-oxoacyl-[acyl-carrier-protein] synthase I: Q7C_699; 3-oxoacyl-[acyl-carrier-protein] synthase II: Q7C_2684.
7. 3-Ketopimeloyl-[acp] methyl ester => 3-Hydroxypimeloyl-[acp] methyl ester. 3-Ketopimeloyl-[acp] methyl ester + NADPH + H+ <=> 3-Hydroxypimeloyl-[acp] methyl ester + NADP+ (R10120, EC 1.1.1.100). Catalysed by 3-oxoacyl-[acyl-carrier protein] reductase: Q7C_2682.
8. 3-Hydroxypimeloyl-[acp] methyl ester => Enoylpimeloyl-[acp] methyl ester. 3-Hydroxypimeloyl-[acp] methyl ester <=> Enoylpimeloyl-[acp] methyl ester + H2O (R10121, EC 4.2.1.59). Catalysed by 3-hydroxyacyl-[acyl-carrier-protein] dehydratase: Q7C_712.
9. Enoylpimeloyl-[acp] methyl ester => Pimeloyl-[acyl-carrier protein] methyl ester. Enoylpimeloyl-[acp] methyl ester + NADPH + H+ <=> Pimeloyl-[acyl-carrier protein] methyl ester + NADP+ (R10122, EC 1.3.1.10). Catalysed by enoyl-[acyl-carrier protein] reductase I: Q7C_2516.
10. Pimeloyl-[acyl-carrier protein] methyl ester => Pimeloyl-[acyl-carrier protein]. Pimeloyl-[acyl-carrier protein] methyl ester + H2O <=> Pimeloyl-[acyl-carrier protein] + Methanol (R09725, EC 3.1.1.85). Catalysed by pimeloyl-[acyl-carrier protein] methyl ester esterase: Q7C_1315.

Reaction sequence 2:
1. Pimeloyl-[acyl-carrier protein] => 8-Amino-7-oxononanoate. Pimeloyl-[acyl-carrier protein] + L-Alanine <=> 8-Amino-7-oxononanoate + Acyl-carrier protein + CO2 (R10124, EC 2.3.1.47). Catalysed by 8-amino-7-oxononanoate synthase: Q7C_1316.
2. New starting compound: Pimeloyl-CoA => 8-Amino-7-oxononanoate. Pimeloyl-CoA + L-Alanine <=> 8-Amino-7-oxononanoate + CoA + CO2 (R03210, EC 2.3.1.47). Catalysed by 8-amino-7-oxononanoate synthase: Q7C_1316.
3. 8-Amino-7-oxononanoate => 7,8-Diaminononanoate. S-Adenosyl-L-methionine + 8-Amino-7-oxononanoate <=> S-Adenosyl-4-methylthio-2-oxobutanoate + 7,8-Diaminononanoate (R03231, EC 2.6.1.62). Catalysed by adenosylmethionine---8-amino-7-oxononanoate aminotransferase: Q7C_309.
4. 7,8-Diaminononanoate => Dethiobiotin. ATP + 7,8-Diaminononanoate + CO2 <=> ADP + Orthophosphate + Dethiobiotin (R03182, EC 6.3.3.3). Catalysed by dethiobiotin synthetase: Q7C_1313.
5. Dethiobiotin => Biotin. Dethiobiotin + Sulfur donor + 2 S-Adenosyl-L-methionine + 2 e- + 2 H+ <=> Biotin + 2 L-Methionine + 2 5'-Deoxyadenosine (R01078, EC 2.8.1.6). Catalysed by biotin synthase: Q7C_1317.

Further reactions:
- 8-Amino-7-(carboxyamino)nonanoate => Dethiobiotin. 8-Amino-7-(carboxyamino)nonanoate + ATP <=> Dethiobiotin + ADP + Orthophosphate (R12934, EC 6.3.3.3). Catalysed by dethiobiotin synthetase: Q7C_1313.
- Biotin => Biotinyl-5'-AMP. ATP + Biotin <=> Diphosphate + Biotinyl-5'-AMP (R01074, EC 6.3.4.15). Catalysed by BirA family transcriptional regulator, biotin operon repressor / biotin---[acetyl-CoA-carboxylase] ligase: Q7C_618.
- Biotinyl-5'-AMP => Holo-[carboxylase]. Biotinyl-5'-AMP + Apo-[carboxylase] <=> AMP + Holo-[carboxylase] (R05145, EC 6.3.4.15). Catalysed by BirA family transcriptional regulator, biotin operon repressor / biotin---[acetyl-CoA-carboxylase] ligase: Q7C_618.

This pathway is Biotin metabolism - Methylophaga frappieri.
KEGG pathway mec00780
Class: Metabolism > Metabolism of cofactors and vitamins

Modules complete in this genome:
- Biotin biosynthesis, pimeloyl-ACP/CoA => biotin (M00123)
- Pimeloyl-ACP biosynthesis, BioC-BioH pathway, malonyl-ACP => pimeloyl-ACP (M00572)
